Styrene degradation in Paenalcaligenes suwonensis
Subsystem of 1202713.3 (emmamglass/ProbioticsAndWomensHealth), a genome-scale metabolic model of Paenalcaligenes suwonensis. It holds 3 reactions and 8 genes.
The model file names no subsystems; reactions are grouped by the subsystem or pathway that their identifiers have in BiGG, VMH, KEGG or MetaCyc, so a group may be only a fragment of its pathway.
The model names genes by KEGG entries, such as vei:Veis_0353. These are probably homologs, not this organism's own genes.

- Acrylamide + H2O => NH3 + Acrylate in the cytosol. Acrylamidase (EC 3.5.1.4), encoded by vei:Veis_0353 or mvq:MYVA_1393 or och:CES85_4518 or lagg:B0E33_10030.
- NH3 + PACT => Benzyl cyanide + 2 H2O + H+ in the cytosol. NIT2 (NITRILASE 2) (EC 3.5.5.1), encoded by mes:Meso_0079 or phn:PAEH1_09390 or dar:Daro_3329.
- 3-Vinylcatechol + O2 => 2-Hydroxy-6-oxoocta-2,4,7-trienoate + H+ in the cytosol. rxn03704 (EC 1.13.11.2), encoded by nno:NONO_c44050.